Pathway: Nucleocytoplasmic transport - Halorussus gelatinilyticus
KEGG pathway haxz03013
Organism: Halorussus gelatinilyticus (Prokaryotes > Archaea > Methanobacteriota > Halorussus)
Genes are placed on KEGG's reference pathway by orthology. The organism may not use every step.
Class: Genetic Information Processing > Translation

The exchange of molecules between the nucleus and cytoplasm is mediated through nuclear pore complexes (NPCs) embedded in the nuclear envelope. The NPC is composed of highly conserved, distinct structural modules: the inner pore ring, the cytoplasmic and nuclear rings as well as the cytoplasmic filaments and the nuclear basket. Nuclear transport receptors (e.g. importins and exportins) mediate translocation of cargos through the NPC. Cargo proteins harbouring a nuclear export signal (NES) bind to exportins and Ran-GTP to form an export complex in the nucleoplasm. Nuclear export of bulk mRNA is provided by the non-karyopherin transport proteins TAP-p15 in a Ran-GTP-independent manner. Several EJC factors are known to function in mRNA export.

## Genes
M0R88_03295: GTP-binding protein [K03231]
M0R88_05615: NMD3-related protein [K07562]
